A KEGG organism pathway
Organism: Thermothielavioides terrestris (Eukaryotes > Fungi > Ascomycetes > Sordariomycetes)
Genes are placed on KEGG's reference pathway by orthology. The organism may not use every step.

Reaction sequence 1
1) L-Glutamate => L-Glutamyl 5-phosphate. ATP + L-Glutamate <=> ADP + L-Glutamyl 5-phosphate (R00239, EC 2.7.2.11). Catalysed by glutamate 5-kinase: THITE_2118958.
2) L-Glutamyl 5-phosphate => L-Glutamate 5-semialdehyde. L-Glutamate 5-semialdehyde + Orthophosphate + NADP+ <=> L-Glutamyl 5-phosphate + NADPH + H+ (R03313, EC 1.2.1.41). Catalysed by glutamate-5-semialdehyde dehydrogenase: THITE_2106352.
3) L-Glutamate 5-semialdehyde <=> (S)-1-Pyrroline-5-carboxylate. L-Glutamate 5-semialdehyde <=> (S)-1-Pyrroline-5-carboxylate + H2O (R03314). Non-enzymatic.
4) (S)-1-Pyrroline-5-carboxylate <=> L-Proline. L-Proline + NADP+ <=> (S)-1-Pyrroline-5-carboxylate + NADPH + H+ (R01251, EC 1.5.1.2). Catalysed by pyrroline-5-carboxylate reductase: THITE_2119862.

Reaction sequence 2
1) L-Arginine => L-Ornithine. L-Arginine + H2O <=> L-Ornithine + Urea (R00551, EC 3.5.3.1). Catalysed by arginase: THITE_2116544.
2) L-Ornithine => Putrescine. L-Ornithine <=> Putrescine + CO2 (R00670, EC 4.1.1.17). Catalysed by ornithine decarboxylase: THITE_2106904.

Reaction sequence 3 (genes listed for only part of it)
1) L-Ornithine <=> L-Glutamate 5-semialdehyde. L-Ornithine + 2-Oxoglutarate <=> L-Glutamate 5-semialdehyde + L-Glutamate (R00667, EC 2.6.1.13). Catalysed by ornithine--oxo-acid transaminase: THITE_2120262.
2) L-Glutamate 5-semialdehyde <=> (S)-1-Pyrroline-5-carboxylate. L-Glutamate 5-semialdehyde <=> (S)-1-Pyrroline-5-carboxylate + H2O (R03314). Non-enzymatic.
3) (S)-1-Pyrroline-5-carboxylate <=> L-Proline. L-Proline + NAD+ <=> (S)-1-Pyrroline-5-carboxylate + NADH + H+ (R01248, EC 1.5.1.2). Catalysed by pyrroline-5-carboxylate reductase: THITE_2119862. Alternatively: Reaction R01251 (THITE_2119862), as in step 4 of reaction sequence 1.
4) L-Proline => (S)-1-Pyrroline-5-carboxylate. Reaction R01253. No gene is listed for this step.

Reaction sequence 4 (genes listed for only part of it)
1) L-Arginine => Agmatine. Reaction R00566. No gene is listed for this step.
2) Agmatine => Putrescine. Reaction R01157. No gene is listed for this step.
3) New starting compound: S-Adenosyl-L-methionine => S-Adenosylmethioninamine. S-Adenosyl-L-methionine + H+ <=> S-Adenosylmethioninamine + CO2 (R00178, EC 4.1.1.50). Catalysed by S-adenosylmethionine decarboxylase: THITE_2107903.
4) S-Adenosylmethioninamine + Putrescine => Spermidine. S-Adenosylmethioninamine + Putrescine <=> 5'-Methylthioadenosine + Spermidine (R01920, EC 2.5.1.16). Catalysed by spermidine synthase: THITE_2108747.

Further reactions
N4-Acetylaminobutanal => 4-Acetamidobutanoate. N4-Acetylaminobutanal + NAD+ + H2O <=> 4-Acetamidobutanoate + NADH + H+ (R05050, EC 1.2.1.3). Catalysed by aldehyde dehydrogenase (NAD+): THITE_2109382, THITE_2119481, THITE_2123173.
L-Glutamate 5-semialdehyde => L-Glutamate. L-Glutamate 5-semialdehyde + NADP+ + H2O <=> L-Glutamate + NADPH + H+ (R13148, EC 1.2.1.88). Catalysed by 1-pyrroline-5-carboxylate dehydrogenase: THITE_2170138.
4-Guanidinobutanamide => 4-Guanidinobutanoate. 4-Guanidinobutanamide + H2O <=> 4-Guanidinobutanoate + Ammonia (R03180, EC 3.5.1.4). Catalysed by amidase: THITE_2055435, THITE_2086261, THITE_2148421.
4-Aminobutyraldehyde => 4-Aminobutanoate. 4-Aminobutyraldehyde + NADP+ + H2O <=> 4-Aminobutanoate + NADPH + H+ (R01986, EC 1.2.1.3). Catalysed by aldehyde dehydrogenase (NAD+): THITE_2109382, THITE_2119481, THITE_2123173.
4-Aminobutyraldehyde => 4-Aminobutanoate. 4-Aminobutyraldehyde + NAD+ + H2O <=> 4-Aminobutanoate + NADH + H+ (R02549, EC 1.2.1.3). Catalysed by aldehyde dehydrogenase (NAD+): THITE_2109382, THITE_2119481, THITE_2123173.
L-Glutamate 5-semialdehyde => L-Glutamate. L-Glutamate 5-semialdehyde + NAD+ + H2O <=> L-Glutamate + NADH + H+ (R00245, EC 1.2.1.88). Catalysed by 1-pyrroline-5-carboxylate dehydrogenase: THITE_2170138.
(S)-1-Pyrroline-5-carboxylate => L-Glutamate. (S)-1-Pyrroline-5-carboxylate + NAD+ + 2 H2O <=> L-Glutamate + NADH + H+ (R00707, EC 1.2.1.88). Catalysed by 1-pyrroline-5-carboxylate dehydrogenase: THITE_2170138.
L-Proline => Hydroxyproline. L-Proline + 2-Oxoglutarate + Oxygen <=> Hydroxyproline + Succinate + CO2 (R01252, EC 1.14.11.2). Catalysed by prolyl 4-hydroxylase: THITE_2055322, THITE_2118894, THITE_2145661.
L-1-Pyrroline-3-hydroxy-5-carboxylate => Hydroxyproline. Hydroxyproline + NAD+ <=> L-1-Pyrroline-3-hydroxy-5-carboxylate + NADH + H+ (R03291, EC 1.5.1.2). Catalysed by pyrroline-5-carboxylate reductase: THITE_2119862.
L-1-Pyrroline-3-hydroxy-5-carboxylate => Hydroxyproline. Hydroxyproline + NADP+ <=> L-1-Pyrroline-3-hydroxy-5-carboxylate + NADPH + H+ (R03293, EC 1.5.1.2). Catalysed by pyrroline-5-carboxylate reductase: THITE_2119862.
L-4-Hydroxyglutamate semialdehyde => L-erythro-4-Hydroxyglutamate. L-erythro-4-Hydroxyglutamate + NADH + H+ <=> L-4-Hydroxyglutamate semialdehyde + NAD+ + H2O (R05051, EC 1.2.1.88). Catalysed by 1-pyrroline-5-carboxylate dehydrogenase: THITE_2170138.
L-erythro-4-Hydroxyglutamate => (4R)-4-Hydroxy-2-oxoglutarate. L-erythro-4-Hydroxyglutamate + 2-Oxoglutarate <=> (4R)-4-Hydroxy-2-oxoglutarate + L-Glutamate (R05052, EC 2.6.1.1). Catalysed by aspartate aminotransferase, cytoplasmic: THITE_2116099; aspartate aminotransferase, mitochondrial: THITE_2097947.
(4R)-4-Hydroxy-2-oxoglutarate => Glyoxylate + Pyruvate. (4R)-4-Hydroxy-2-oxoglutarate <=> Pyruvate + Glyoxylate (R00471, EC 4.1.3.16). Catalysed by 4-hydroxy-2-oxoglutarate aldolase: THITE_2041371, THITE_2110019, THITE_2122366.
L-1-Pyrroline-3-hydroxy-5-carboxylate => L-erythro-4-Hydroxyglutamate. L-1-Pyrroline-3-hydroxy-5-carboxylate + NAD+ + 2 H2O <=> L-erythro-4-Hydroxyglutamate + NADH + H+ (R04444, EC 1.2.1.88). Catalysed by 1-pyrroline-5-carboxylate dehydrogenase: THITE_2170138.
L-1-Pyrroline-3-hydroxy-5-carboxylate => L-erythro-4-Hydroxyglutamate. L-1-Pyrroline-3-hydroxy-5-carboxylate + NADP+ + 2 H2O <=> L-erythro-4-Hydroxyglutamate + NADPH + H+ (R04445, EC 1.2.1.88). Catalysed by 1-pyrroline-5-carboxylate dehydrogenase: THITE_2170138.
D-Proline => 1-Pyrroline-2-carboxylate. D-Proline + Oxygen <=> 1-Pyrroline-2-carboxylate + Hydrogen peroxide (R02894, EC 1.4.3.3). Catalysed by D-amino-acid oxidase: THITE_2113588, THITE_2114333.

This pathway is Arginine and proline metabolism - Thermothielavioides terrestris.
KEGG pathway ttt00330
Class: Metabolism > Amino acid metabolism

Modules complete in this genome
Polyamine biosynthesis, arginine => ornithine => putrescine (M00134)
Proline biosynthesis, glutamate => proline (M00015)
